Organism: Urocynchramus pylzowi. Proteins placed by automatic annotation (unreviewed entries).

Sub-pathway: UDP-alpha-D-xylose from UDP-alpha-D-glucuronate
Step 1 of 1: UDP-glucuronate decarboxylase (EC 4.1.1.35). Genes: Uxs1 (UROPYL_R03818, A0A7K5T5F0)
  UDP-alpha-D-glucuronate + H(+) = UDP-alpha-D-xylose + CO2 [RHEA:23916]

Pathway: UDP-alpha-D-xylose biosynthesis (nucleotide-sugar biosynthesis) in Urocynchramus pylzowi.
